MapMan bin: RNA biosynthesis > RNA polymerase II-dependent transcription > transcription co-activation > SAGA complex > SPT recruitment module > component HAF/TAF1
Species: Solanum lycopersicum
Database: MapMan bin assignment (PLAZA 5.0)
Identifier: 15.3.4.3.3.4
Parent bin: RNA biosynthesis > RNA polymerase II-dependent transcription > transcription co-activation > SAGA complex > SPT recruitment module

Genes assigned to this bin (1):
- LOC101245072 (transcription initiation factor TFIID subunit 1)
